DNA replication - Actinoplanes ianthinogenes
KEGG pathway aih03030
Organism: Actinoplanes ianthinogenes (Prokaryotes > Bacteria > Actinomycetota > Actinoplanes)
The steps and any description are KEGG's general ones. This genome's genes are matched to them by orthology.
Class: Genetic Information Processing > Replication and repair

Genes:
Aiant_24890: hypothetical protein [K02342; EC 2.7.7.7]
dnaQ (Aiant_59180): DNA polymerase III subunit epsilon [K02342; EC 2.7.7.7]
dnaE_2 (Aiant_61100): DNA polymerase III subunit alpha [K02337; EC 2.7.7.7]
Aiant_40060: hypothetical protein [K02343; EC 2.7.7.7]
holB (Aiant_45830): DNA polymerase III subunit delta' [K02341; EC 2.7.7.7]
holA (Aiant_55990): hypothetical protein [K02340; EC 2.7.7.7]
dnaN (Aiant_42820): DNA polymerase III subunit beta [K02338; EC 2.7.7.7]
dnaB (Aiant_42380): replicative DNA helicase [K02314; EC 5.6.2.3]
dnaG (Aiant_56700): DNA primase [K02316; EC 2.7.7.101]
ssb (Aiant_42430): single-stranded DNA-binding protein [K03111]
Aiant_55010: hypothetical protein [K03111]
rnhA (Aiant_27090): ribonuclease H [K03469; EC 3.1.26.4]
Aiant_57880: bifunctional RNase H/acid phosphatase [K22316; EC 3.1.26.4, 3.1.3.73]
Aiant_31100: hypothetical protein [K03470; EC 3.1.26.4]
Aiant_61610: DNA polymerase (POL I) [K02335; EC 2.7.7.7]
Aiant_32270: hypothetical protein [K01972; EC 6.5.1.2]
ligA2 (Aiant_77540): DNA ligase 2 [K01972; EC 6.5.1.2]
